Pathway: Aminoacyl-tRNA biosynthesis - Exiguobacterium acetylicum
KEGG pathway eace00970
Organism: Exiguobacterium acetylicum (Prokaryotes > Bacteria > Bacilli > Exiguobacterium)
Genes are placed on KEGG's reference pathway by orthology. The organism may not use every step.
Class: Genetic Information Processing > Translation

[Reactions]
  L-Tyrosine => L-Tyrosyl-tRNA(Tyr). ATP + L-Tyrosine + tRNA(Tyr) <=> AMP + Diphosphate + L-Tyrosyl-tRNA(Tyr) (R02918, EC 6.1.1.1). Catalysed by tyrosyl-tRNA synthetase: KKI46_12320.
  L-Alanine => L-Alanyl-tRNA. ATP + L-Alanine + tRNA(Ala) <=> AMP + Diphosphate + L-Alanyl-tRNA (R03038, EC 6.1.1.7). Catalysed by alanyl-tRNA synthetase: KKI46_02735, alaS (KKI46_11530).
  L-Arginine => L-Arginyl-tRNA(Arg). ATP + L-Arginine + tRNA(Arg) <=> AMP + Diphosphate + L-Arginyl-tRNA(Arg) (R03646, EC 6.1.1.19). Catalysed by arginyl-tRNA synthetase: KKI46_15495.
  L-Asparagine => L-Asparaginyl-tRNA(Asn). ATP + L-Asparagine + tRNA(Asn) <=> AMP + Diphosphate + L-Asparaginyl-tRNA(Asn) (R03648, EC 6.1.1.22). Catalysed by asparaginyl-tRNA synthetase: asnS (KKI46_10020).
  L-Asparaginyl-tRNA(Asn) => L-Aspartyl-tRNA(Asn). L-Asparaginyl-tRNA(Asn) + L-Glutamate + Orthophosphate + ADP <=> L-Aspartyl-tRNA(Asn) + L-Glutamine + ATP + H2O (R04212, EC 6.3.5.6). Catalysed by aspartyl-tRNA(Asn)/glutamyl-tRNA(Gln) amidotransferase subunit A: gatA (KKI46_13680); aspartyl-tRNA(Asn)/glutamyl-tRNA(Gln) amidotransferase subunit B: gatB (KKI46_13675); aspartyl-tRNA(Asn)/glutamyl-tRNA(Gln) amidotransferase subunit C: gatC (KKI46_13685).
  L-Cysteine => L-Cysteinyl-tRNA(Cys). ATP + L-Cysteine + tRNA(Cys) <=> AMP + Diphosphate + L-Cysteinyl-tRNA(Cys) (R03650, EC 6.1.1.16). Catalysed by cysteinyl-tRNA synthetase: cysS (KKI46_00570).
  L-Glutamate => L-Glutamyl-tRNA(Gln). ATP + L-Glutamate + tRNA(Gln) <=> AMP + Diphosphate + L-Glutamyl-tRNA(Gln) (R03651, EC 6.1.1.24). Catalysed by nondiscriminating glutamyl-tRNA synthetase: KKI46_00560.
  Glutaminyl-tRNA => L-Glutamyl-tRNA(Gln). Glutaminyl-tRNA + L-Glutamate + Orthophosphate + ADP <=> L-Glutamyl-tRNA(Gln) + L-Glutamine + ATP + H2O (R03905, EC 6.3.5.7). Catalysed by aspartyl-tRNA(Asn)/glutamyl-tRNA(Gln) amidotransferase subunit A: gatA; aspartyl-tRNA(Asn)/glutamyl-tRNA(Gln) amidotransferase subunit B: gatB; aspartyl-tRNA(Asn)/glutamyl-tRNA(Gln) amidotransferase subunit C: gatC.
  Glycine => Glycyl-tRNA(Gly). ATP + Glycine + tRNA(Gly) <=> AMP + Diphosphate + Glycyl-tRNA(Gly) (R03654, EC 6.1.1.14). Catalysed by glycyl-tRNA synthetase alpha chain: glyQ (KKI46_04535); glycyl-tRNA synthetase beta chain: glyS (KKI46_04540).
  L-Histidine => L-Histidyl-tRNA(His). ATP + L-Histidine + tRNA(His) <=> AMP + Diphosphate + L-Histidyl-tRNA(His) (R03655, EC 6.1.1.21). Catalysed by histidyl-tRNA synthetase: hisS (KKI46_11595).
  L-Isoleucine => L-Isoleucyl-tRNA(Ile). ATP + L-Isoleucine + tRNA(Ile) <=> AMP + Diphosphate + L-Isoleucyl-tRNA(Ile) (R03656, EC 6.1.1.5). Catalysed by isoleucyl-tRNA synthetase: ileS (KKI46_06955), ileS (KKI46_10915).
  L-Leucine => L-Leucyl-tRNA. ATP + L-Leucine + tRNA(Leu) <=> AMP + Diphosphate + L-Leucyl-tRNA (R03657, EC 6.1.1.4). Catalysed by leucyl-tRNA synthetase: leuS (KKI46_12520).
  L-Lysine => L-Lysyl-tRNA. ATP + L-Lysine + tRNA(Lys) <=> AMP + Diphosphate + L-Lysyl-tRNA (R03658, EC 6.1.1.6). Catalysed by lysyl-tRNA synthetase, class I: lysS (KKI46_06780); lysyl-tRNA synthetase, class II: lysS (KKI46_00455).
  L-Methionine => L-Methionyl-tRNA. ATP + L-Methionine + tRNA(Met) <=> AMP + Diphosphate + L-Methionyl-tRNA (R03659, EC 6.1.1.10). Catalysed by methionyl-tRNA synthetase: metG (KKI46_00285).
  L-Methionyl-tRNA + 10-Formyltetrahydrofolate <=> Tetrahydrofolate + N-Formylmethionyl-tRNA (R03940, EC 2.1.2.9). Catalysed by methionyl-tRNA formyltransferase: fmt (KKI46_10790).
  L-Phenylalanine => L-Phenylalanyl-tRNA(Phe). ATP + L-Phenylalanine + tRNA(Phe) <=> AMP + Diphosphate + L-Phenylalanyl-tRNA(Phe) (R03660, EC 6.1.1.20). Catalysed by phenylalanyl-tRNA synthetase alpha chain: pheS (KKI46_12065); phenylalanyl-tRNA synthetase beta chain: pheT (KKI46_12060).
  L-Proline => L-Prolyl-tRNA(Pro). ATP + L-Proline + tRNA(Pro) <=> AMP + Diphosphate + L-Prolyl-tRNA(Pro) (R03661, EC 6.1.1.15). Catalysed by prolyl-tRNA synthetase: KKI46_10375.
  L-Serine => L-Seryl-tRNA(Ser). ATP + L-Serine + tRNA(Ser) <=> AMP + Diphosphate + L-Seryl-tRNA(Ser) (R03662, EC 6.1.1.11). Catalysed by seryl-tRNA synthetase: serS (KKI46_00080).
  L-Threonine => L-Threonyl-tRNA(Thr). ATP + L-Threonine + tRNA(Thr) <=> AMP + Diphosphate + L-Threonyl-tRNA(Thr) (R03663, EC 6.1.1.3). Catalysed by threonyl-tRNA synthetase: thrS (KKI46_12110).
  L-Tryptophan => L-Tryptophanyl-tRNA(Trp). ATP + L-Tryptophan + tRNA(Trp) <=> AMP + Diphosphate + L-Tryptophanyl-tRNA(Trp) (R03664, EC 6.1.1.2). Catalysed by tryptophanyl-tRNA synthetase: trpS (KKI46_11460).
  L-Valine => L-Valyl-tRNA(Val). ATP + L-Valine + tRNA(Val) <=> AMP + Diphosphate + L-Valyl-tRNA(Val) (R03665, EC 6.1.1.9). Catalysed by valyl-tRNA synthetase: KKI46_11825.
  L-Aspartate => L-Aspartyl-tRNA(Asp). tRNA(Asp) + L-Aspartate + ATP <=> L-Aspartyl-tRNA(Asp) + Diphosphate + AMP (R05577, EC 6.1.1.12). Catalysed by aspartyl-tRNA synthetase: aspS (KKI46_11590).
  L-Glutamate => L-Glutamyl-tRNA(Glu). tRNA(Glu) + L-Glutamate + ATP <=> L-Glutamyl-tRNA(Glu) + Diphosphate + AMP (R05578, EC 6.1.1.24). Catalysed by nondiscriminating glutamyl-tRNA synthetase: KKI46_00560.
  L-Serine => L-Seryl-tRNA(Sec). ATP + L-Serine + tRNA(Sec) <=> AMP + Diphosphate + L-Seryl-tRNA(Sec) (R08218, EC 6.1.1.11). Catalysed by seryl-tRNA synthetase: serS.

[Other genes on the map]
  KKI46_00500: tRNA-Ala [K14218]
  KKI46_00220: tRNA-Ala [K14218]
  KKI46_00880: tRNA-Ala [K14218]
  KKI46_00925: tRNA-Ala [K14218]
  KKI46_15035: tRNA-Ala [K14218]
  KKI46_13135: tRNA-Arg [K14219]
  KKI46_00200: tRNA-Arg [K14219]
  KKI46_00490: tRNA-Arg [K14219]
  KKI46_15155: tRNA-Arg [K14219]
  KKI46_11910: tRNA-Arg [K14219]
  KKI46_00895: tRNA-Asn [K14220]
  KKI46_03660: tRNA-Asn [K14220]
  KKI46_15195: tRNA-Asn [K14220]
  KKI46_00160: tRNA-Asp [K14221]
  KKI46_03680: tRNA-Asp [K14221]
  KKI46_15175: tRNA-Asp [K14221]
  KKI46_03715: tRNA-Cys [K14222]
  KKI46_16740: tRNA-Cys [K14222]
  KKI46_03705: tRNA-Gln [K14223]
  KKI46_15170: tRNA-Gln [K14223]
  KKI46_00900: tRNA-Glu [K14224]
  KKI46_00380: tRNA-Glu [K14224]
  KKI46_03670: tRNA-Glu [K14224]
  KKI46_15185: tRNA-Glu [K14224]
  KKI46_00190: tRNA-Gly [K14225]
  KKI46_00920: tRNA-Gly [K14225]
  KKI46_03710: tRNA-Gly [K14225]
  KKI46_03210: tRNA-Gly [K14225]
  KKI46_03725: tRNA-Gly [K14225]
  KKI46_03730: tRNA-Gly [K14225]
  KKI46_00175: tRNA-His [K14226]
  KKI46_03700: tRNA-His [K14226]
  KKI46_00215: tRNA-Ile [K14227]
  KKI46_00875: tRNA-Ile [K14227]
  KKI46_15150: tRNA-Ile [K14227]
  KKI46_00185: tRNA-Leu [K14228]
  KKI46_03720: tRNA-Leu [K14228]
  KKI46_00485: tRNA-Leu [K14228]
  KKI46_09675: tRNA-Leu [K14228]
  KKI46_00195: tRNA-Leu [K14228]
  KKI46_15160: tRNA-Leu [K14228]
  KKI46_00915: tRNA-Lys [K14229]
  KKI46_00180: tRNA-Lys [K14229]
  KKI46_15165: tRNA-Lys [K14229]
  KKI46_00375: tRNA-Met [K14230]
  KKI46_03675: tRNA-Met [K14230]
  KKI46_04675: tRNA-Met [K14230]
  KKI46_04680: tRNA-Ile [K14230]
  KKI46_15115: tRNA-Met [K14230]
  KKI46_15120: tRNA-Met [K14230]
  KKI46_00165: tRNA-Phe [K14231]
  KKI46_03685: tRNA-Phe [K14231]
  KKI46_00495: tRNA-Pro [K14232]
  KKI46_00205: tRNA-Pro [K14232]
  KKI46_03665: tRNA-Ser [K14233]
  KKI46_00085: tRNA-Ser [K14233]
  KKI46_00090: tRNA-Ser [K14233]
  KKI46_15190: tRNA-Ser [K14233]
  KKI46_00095: tRNA-Ser [K14233]
  KKI46_00170: tRNA-Thr [K14234]
  KKI46_00480: tRNA-Thr [K14234]
  KKI46_00905: tRNA-Thr [K14234]
  KKI46_09800: tRNA-Thr [K14234]
  KKI46_03695: tRNA-Trp [K14235]
  KKI46_00910: tRNA-Tyr [K14236]
  KKI46_03690: tRNA-Tyr [K14236]
  KKI46_00475: tRNA-Val [K14237]
  KKI46_02890: tRNA-Val [K14237]
  KKI46_02940: tRNA-Val [K14237]
  KKI46_15180: tRNA-Val [K14237]
